Type III secretion system in Jiella pelagia HL-NP1

Genome GCF_026898155.1 (Alphaproteobacteria); 3 of 37 orthologous groups present.

- MltE, Lytic murein transglycosylase or regulatory protein (may contain LysM/invasin domain), includes type III secretion system proteins IagB/IpgF/YsaH (COG0741): OH818_RS08210 (WP_268882560.1, 344 aa), OH818_RS22195 (WP_268880551.1, 321 aa), OH818_RS28205 (WP_083591589.1, 228 aa)
- SctN, Flagellar biosynthesis/Type III secretion system ATPase FliI/YscN/InvC/EscN, SctN family (COG1157): OH818_RS04680 (WP_268881987.1, 445 aa)
- SctQ, Flagellar biosynthesis/Type III secretion system protein FliN/YscQ/SpaO/HrcQ, SctQ family (COG1886): OH818_RS04655 (WP_268881983.1, 150 aa)
Not found in this genome: FlgN (COG3418), LcrH (COG6021), LcrQ (COG6030), SctA (COG6009), SctB (COG6010), SctD (COG6011), SctE (COG5613), SctF (COG6012), SctG (COG3126), SctI (COG6013), SctJ (COG4669), SctK (COG6014), SctL (COG1317), SctO (COG6015), SctP (COG6016), SctR (COG4790), SctS (COG4794), SctT (COG4791), SctU (COG4792), SctV (COG4789), SctW (COG6017), SycN (COG6023), TyeA (COG6024), YlqH (COG2257), YopE (COG6025), YopH (COG5599), YopM (COG4886), YopP (COG6026), YopR (COG6028), YopT (COG6029), YscB (COG6020), YscE (COG6019), YscG (COG6018), YscX (COG6022)
